Organism: Oceanimonas GK1, genome GCF_000243075.1 (Gammaproteobacteria); 11 of 11 orthologous groups of one pathway present.

- MurA, UDP-N-acetylglucosamine enolpyruvyl transferase (COG0766; EC 2.5.1.7): GU3_RS04350 (WP_014291336.1, 418 aa)
  phosphoenolpyruvate + UDP-N-acetyl-alpha-D-glucosamine = UDP-N-acetyl-3-O-(1-carboxyvinyl)-alpha-D-glucosamine + phosphate
- MurB, UDP-N-acetylmuramate dehydrogenase (COG0812; 1.3.1.98): GU3_RS03735 (WP_014291223.1, 342 aa)
  UDP-N-acetyl-alpha-D-muramate + NADP(+) = UDP-N-acetyl-3-O-(1-carboxyvinyl)-alpha-D-glucosamine + NADPH + H(+)
- MurC, UDP-N-acetylmuramate-alanine ligase (COG0773; EC 6.3.2.8): GU3_RS03865 (WP_014291244.1, 452 aa), GU3_RS04500 (WP_014291364.1, 485 aa)
  UDP-N-acetyl-alpha-D-muramate + L-alanine + ATP = UDP-N-acetyl-alpha-D-muramoyl-L-alanine + ADP + phosphate + H(+)
- MurD, UDP-N-acetylmuramoylalanine-D-glutamate ligase (COG0771; EC 6.3.2.9): GU3_RS04485 (WP_041542931.1, 432 aa)
  UDP-N-acetyl-alpha-D-muramoyl-L-alanine + D-glutamate + ATP = UDP-N-acetyl-alpha-D-muramoyl-L-alanyl-D-glutamate + ADP + phosphate + H(+)
- MurE, UDP-N-acetylmuramyl tripeptide synthase (COG0769; EC 6.3.2.13): GU3_RS04470 (WP_014291358.1, 494 aa)
  UDP-N-acetyl-alpha-D-muramoyl-L-alanyl-D-glutamate + meso-2,6-diaminopimelate + ATP = UDP-N-acetyl-alpha-D-muramoyl-L-alanyl-gamma-D-glutamyl-meso-2,6-diaminopimelate + ADP + phosphate + H(+)
- MurF, UDP-N-acetylmuramyl pentapeptide synthase (COG0770; EC 6.3.2.10): GU3_RS04475 (WP_014291359.1, 446 aa)
  UDP-N-acetyl-alpha-D-muramoyl-L-alanyl-gamma-D-glutamyl-L-lysine + D-alanyl-D-alanine + ATP = UDP-N-acetyl-alpha-D-muramoyl-L-alanyl-gamma-D-glutamyl-L-lysyl-D-alanyl-D-alanine + ADP + phosphate + H(+)
- Rfe, UDP-N-acetylmuramyl pentapeptide phosphotransferase/UDP-N-acetylglucosamine-1-phosphate transferase (COG0472; EC 2.7.8.13): GU3_RS04480 (WP_014291360.1, 360 aa)
  UDP-N-acetyl-alpha-D-muramoyl-L-alanyl-gamma-D-glutamyl-L-lysyl-D-alanyl-D-alanine + di-trans,octa-cis-undecaprenyl phosphate = Mur2Ac(oyl-L-Ala-gamma-D-Glu-L-Lys-D-Ala-D-Ala)-di-trans,octa-cis-undecaprenyl diphosphate + UMP
- MurG, UDP-N-acetylglucosamine:LPS N-acetylglucosamine transferase (COG0707; EC 2.4.1.227): GU3_RS04495 (WP_014291363.1, 355 aa)
  Mur2Ac(oyl-L-Ala-gamma-D-Glu-L-Lys-D-Ala-D-Ala)-di-trans,octa-cis-undecaprenyl diphosphate + UDP-N-acetyl-alpha-D-glucosamine = beta-D-GlcNAc-(1->4)-Mur2Ac(oyl-L-Ala-gamma-D-Glu-L-Lys-D-Ala-D-Ala)-di-trans,octa-cis-undecaprenyl diphosphate + UDP + H(+)
- MurI, Glutamate racemase (COG0796; EC 5.1.1.3): GU3_RS03530 (WP_014291186.1, 266 aa)
  L-glutamate = D-glutamate
- DdlA, D-alanine-D-alanine ligase (COG1181; EC 6.3.2.4): GU3_RS04505 (WP_014291365.1, 305 aa)
  2 D-alanine + ATP = D-alanyl-D-alanine + ADP + phosphate + H(+)
- Alr, Alanine racemase (COG0787; EC 5.1.1.1): GU3_RS15430 (WP_014293465.1, 362 aa)
  L-alanine = D-alanine

Pathway or system: Mureine biosynthesis.
